Organism: Larkinella rosea. Proteins placed by automatic annotation (unreviewed entries).

Member: glutathione gamma-glutamate hydrolase (EC 3.4.19.13); gamma-glutamyltransferase (EC 2.3.2.2). Genes: ggt (EHT25_13165, A0A3P1BV57)
  glutathione + H2O = L-cysteinylglycine + L-glutamate [RHEA:28807]
  an N-terminal (5-L-glutamyl)-[peptide] + an alpha-amino acid = 5-L-glutamyl amino acid + an N-terminal L-alpha-aminoacyl-[peptide] [RHEA:23904]
  an S-substituted glutathione + H2O = an S-substituted L-cysteinylglycine + L-glutamate [RHEA:59468]
Member: glutathione gamma-glutamate hydrolase (EC 3.4.19.13); gamma-glutamyltransferase (EC 2.3.2.2). Genes: ggt (EHT25_16385, A0A3P1BM16)
  an S-substituted glutathione + H2O = an S-substituted L-cysteinylglycine + L-glutamate [RHEA:59468]
  glutathione + H2O = L-cysteinylglycine + L-glutamate [RHEA:28807]
  an N-terminal (5-L-glutamyl)-[peptide] + an alpha-amino acid = 5-L-glutamyl amino acid + an N-terminal L-alpha-aminoacyl-[peptide] [RHEA:23904]

Pathway: glutathione metabolism (sulfur metabolism) in Larkinella rosea.
